Organism: Beta vulgaris
Source: MapMan bin assignment (PLAZA 5.0)

Subgroup 1 (3):
EL10Ac4g10043, EL10Ac2g04422, EL10Ac2g03457

MapMan bin: Protein modification > glycosylation > N-linked glycosylation > paucimannosidic N-glycan formation
Identifier: 18.1.1.7
Parent bin: Protein modification > glycosylation > N-linked glycosylation
Child terms with annotated genes: Protein modification > glycosylation > N-linked glycosylation > paucimannosidic N-glycan formation > beta-N-acetylhexosaminidase (HEXO) (3)
